AGORA2 Methylobacterium mesophilicum SR1 6 6: Pyrimidine catabolism
Organism: Methylobacterium mesophilicum SR1 6 6
13 reactions and 14 genes.
Reactions are grouped by the subsystem they have in other AGORA2 strains.

reaction | equation | compartment | EC | gene rule | PMID
CSND: Cytosine Deaminase | cytosine + Water + proton → Ammonium + uracil | cytoplasm | 3.5.4.1 | g.32388.CDS.2354 or g.32388.CDS.2858 | -
CYTD: Cytidine Deaminase | Cytidine + Water + proton → Ammonium + Uridine | cytoplasm | 3.5.4.5 | g.32388.CDS.3560 or g.32388.CDS.5541 | -
DCTPAH: dCTP aminohydrolase (dUMP-forming) | dCTP + 2 Water → dUMP + Ammonium + Diphosphate | cytoplasm | - | g.32388.CDS.3560 | -
NTD1: 5-Nucleotidase (dUMP) | dUMP + Water → Deoxyuridine + hydrogenphosphate | cytoplasm | 3.1.3.5, 3.1.3.89 | g.32388.CDS.5035 | -
DCYTD: Deoxycytidine Deaminase | Deoxycytidine + Water + proton → Deoxyuridine + Ammonium | cytoplasm | 3.5.4.5 | g.32388.CDS.3560 or g.32388.CDS.5541 | -
DHPM1: Dihydropyrimidinase (5, 6-Dihydrouracil) | 5,6-dihydrouracil + Water → N-carbamoyl-beta-alaninate + proton | cytoplasm | 3.5.2.2 | g.32388.CDS.3919 | -
UPPN: B-Ureidopropionase | N-carbamoyl-beta-alaninate + Water + 2 proton → beta-alanine + Carbon dioxide + Ammonium | cytoplasm | 3.5.1.6 | g.32388.CDS.66 or g.32388.CDS.5259 | -
DHPM2: Dihydropyrimidinase (Dihydrothymine) | 5,6-dihydrothymine + Water → 3-Ureidoisobutyrate + proton | cytoplasm | 3.5.2.2 | g.32388.CDS.3919 | -
BUP2: Beta-Ureidopropionase (D-3-Amino-Isobutanoate Forming) | 3-Ureidoisobutyrate + Water + 2 proton → D-3-Amino-isobutanoate + Carbon dioxide + Ammonium | cytoplasm | - | g.32388.CDS.5259 or g.32388.CDS.66 | -
DUTPDP: DUTP Diphosphatase | dUTP + Water → dUMP + proton + Diphosphate | cytoplasm | 3.6.1.-, 3.6.1.23, 3.6.1.9 | g.32388.CDS.5223 or g.32388.CDS.554 | -
MCSNAH1r: 5-Methylcytosine aminohydrolase | 5-Methylcytosine + Water + proton → Ammonium + Thymine | cytoplasm | 3.5.4.1 | g.32388.CDS.2858 or g.32388.CDS.2354 | -
TMDPP: Thymidine Phosphorylase | hydrogenphosphate + Thymidine ⇌ 2-Deoxy-D-ribose 1-phosphate + Thymine | cytoplasm | 2.4.2.2, 2.4.2.4 | g.32388.CDS.3924 | -
UP4GH: P1,P4-Bis(5-nucleosyl)-tetraphosphate nucleotidohydrolase | Water + P1,P4-Bis(5-uridyl) tetraphosphate; UppppU ⇌ 2 proton + UMP + UTP | cytoplasm | 3.6.1.17 | g.32388.CDS.5758 or g.32388.CDS.4406 or g.32388.CDS.3768 | -